Biotin metabolism - Legionella fallonii
KEGG pathway lfa00780
Organism: Legionella fallonii (Prokaryotes > Bacteria > other Gammaproteobacteria > Legionella)
The steps and any description are KEGG's general ones. This genome's genes are matched to them by orthology.
Class: Metabolism > Metabolism of cofactors and vitamins

Biotin (vitamin H or vitamin B7) is the essential cofactor of biotin-dependent carboxylases, such as pyruvate carboxylase and acetyl-CoA carboxylase. Mammals cannot synthesize biotin, while in bacteria, fungi, and plants it is synthesized from pimelate thioester through different pathways. In E. coli and many organisms, pimelate thioester is derived from malonyl-ACP. The pathway starts with the methylation to malonyl-ACP methyl ester, followed by the fatty acid chain elongation cycle to form pimeloyl-ACP methyl ester, which is then demethylated to form pimeloyl-ACP. Pimeloyl-ACP is converted to biotin through the final four steps in the biotin bicyclic ring assembly, which are conserved among biotin-producing organisms. In B. subtilis, biotin is derived from pimeloyl-ACP formed by oxidative cleavage of long-chain acyl-ACPs. Some bacteria synthesize biotin from pimeloyl-CoA derived from pimelate. Biotin is covalently attached to biotin-dependent carboxylase by biotin protein ligase, also known as holocarboxylase synthase in mammals, to form an active holocarboxylase. After degradation of the biotinylated carboxylase into biocytin, it is further degraded by biotinidase to release free biotin, which is recycled in holocarboxylase synthesis. Biotin is catabolized by beta-oxidation of the valeric acid side chain or oxidation of sulfur in the heterocyclic ring.

Pimeloyl-ACP biosynthesis, BioC-BioH pathway, malonyl-ACP => pimeloyl-ACP (module M00572, complete in this genome)
1) Malonyl-[acyl-carrier protein] => Malonyl-[acp] methyl ester. S-Adenosyl-L-methionine + Malonyl-[acyl-carrier protein] <=> S-Adenosyl-L-homocysteine + Malonyl-[acp] methyl ester (R09543, EC 2.1.1.197). Catalysed by malonyl-CoA O-methyltransferase: bioC (LFA_2340).
2) Malonyl-[acp] methyl ester => 3-Ketoglutaryl-[acp] methyl ester. Malonyl-[acp] methyl ester + Malonyl-[acyl-carrier protein] <=> 3-Ketoglutaryl-[acp] methyl ester + CO2 + Acyl-carrier protein (R10115, EC 2.3.1.179, 2.3.1.41). Catalysed by 3-oxoacyl-[acyl-carrier-protein] synthase I: LFA_2776; 3-oxoacyl-[acyl-carrier-protein] synthase II: fabF (LFA_0160), fabF (LFA_1326), fabF (LFA_1573), fabF (LFA_2777).
3) 3-Ketoglutaryl-[acp] methyl ester => 3-Hydroxyglutaryl-[acp] methyl ester. 3-Ketoglutaryl-[acp] methyl ester + NADPH + H+ <=> 3-Hydroxyglutaryl-[acp] methyl ester + NADP+ (R10116, EC 1.1.1.100). Catalysed by 3-oxoacyl-[acyl-carrier protein] reductase: fabG (LFA_1324), fabG (LFA_3005).
4) 3-Hydroxyglutaryl-[acp] methyl ester => Enoylglutaryl-[acp] methyl ester. 3-Hydroxyglutaryl-[acp] methyl ester <=> Enoylglutaryl-[acp] methyl ester + H2O (R10117, EC 4.2.1.59). Catalysed by 3-hydroxyacyl-[acyl-carrier-protein] dehydratase: fabZ (LFA_2620).
5) Enoylglutaryl-[acp] methyl ester => Glutaryl-[acp] methyl ester. Enoylglutaryl-[acp] methyl ester + NADPH + H+ <=> Glutaryl-[acp] methyl ester + NADP+ (R10118, EC 1.3.1.10). Catalysed by enoyl-[acyl-carrier protein] reductase I: fabI (LFA_2019), fabI (LFA_2995), fabI (LFA_pA0057).
6) Glutaryl-[acp] methyl ester => 3-Ketopimeloyl-[acp] methyl ester. Glutaryl-[acp] methyl ester + Malonyl-[acyl-carrier protein] <=> 3-Ketopimeloyl-[acp] methyl ester + CO2 + Acyl-carrier protein (R10119, EC 2.3.1.179, 2.3.1.41). Catalysed by 3-oxoacyl-[acyl-carrier-protein] synthase I: LFA_2776; 3-oxoacyl-[acyl-carrier-protein] synthase II: fabF.
7) 3-Ketopimeloyl-[acp] methyl ester => 3-Hydroxypimeloyl-[acp] methyl ester. 3-Ketopimeloyl-[acp] methyl ester + NADPH + H+ <=> 3-Hydroxypimeloyl-[acp] methyl ester + NADP+ (R10120, EC 1.1.1.100). Catalysed by 3-oxoacyl-[acyl-carrier protein] reductase: fabG.
8) 3-Hydroxypimeloyl-[acp] methyl ester => Enoylpimeloyl-[acp] methyl ester. 3-Hydroxypimeloyl-[acp] methyl ester <=> Enoylpimeloyl-[acp] methyl ester + H2O (R10121, EC 4.2.1.59). Catalysed by 3-hydroxyacyl-[acyl-carrier-protein] dehydratase: fabZ.
9) Enoylpimeloyl-[acp] methyl ester => Pimeloyl-[acyl-carrier protein] methyl ester. Enoylpimeloyl-[acp] methyl ester + NADPH + H+ <=> Pimeloyl-[acyl-carrier protein] methyl ester + NADP+ (R10122, EC 1.3.1.10). Catalysed by enoyl-[acyl-carrier protein] reductase I: fabI.
10) Pimeloyl-[acyl-carrier protein] methyl ester => Pimeloyl-[acyl-carrier protein]. Pimeloyl-[acyl-carrier protein] methyl ester + H2O <=> Pimeloyl-[acyl-carrier protein] + Methanol (R09725, EC 3.1.1.85). Catalysed by pimeloyl-[acyl-carrier protein] methyl ester esterase: bioH (LFA_1421).

Biotin biosynthesis, pimeloyl-ACP/CoA => biotin (module M00123, complete in this genome)
1) Pimeloyl-[acyl-carrier protein] => 8-Amino-7-oxononanoate. Pimeloyl-[acyl-carrier protein] + L-Alanine <=> 8-Amino-7-oxononanoate + Acyl-carrier protein + CO2 (R10124, EC 2.3.1.47). Catalysed by 8-amino-7-oxononanoate synthase: LFA_1420.
2) New starting compound: Pimeloyl-CoA => 8-Amino-7-oxononanoate. Pimeloyl-CoA + L-Alanine <=> 8-Amino-7-oxononanoate + CoA + CO2 (R03210, EC 2.3.1.47). Catalysed by 8-amino-7-oxononanoate synthase: LFA_1420.
3) 8-Amino-7-oxononanoate => 7,8-Diaminononanoate. S-Adenosyl-L-methionine + 8-Amino-7-oxononanoate <=> S-Adenosyl-4-methylthio-2-oxobutanoate + 7,8-Diaminononanoate (R03231, EC 2.6.1.62). Catalysed by adenosylmethionine---8-amino-7-oxononanoate aminotransferase: bioA (LFA_1418).
4) 7,8-Diaminononanoate => Dethiobiotin. ATP + 7,8-Diaminononanoate + CO2 <=> ADP + Orthophosphate + Dethiobiotin (R03182, EC 6.3.3.3). Catalysed by dethiobiotin synthetase: bioD (LFA_1422).
5) Dethiobiotin => Biotin. Dethiobiotin + Sulfur donor + 2 S-Adenosyl-L-methionine + 2 e- + 2 H+ <=> Biotin + 2 L-Methionine + 2 5'-Deoxyadenosine (R01078, EC 2.8.1.6). Catalysed by biotin synthase: bioB (LFA_1419).

Further reactions
  8-Amino-7-(carboxyamino)nonanoate => Dethiobiotin. 8-Amino-7-(carboxyamino)nonanoate + ATP <=> Dethiobiotin + ADP + Orthophosphate (R12934, EC 6.3.3.3). Catalysed by dethiobiotin synthetase: bioD.
  Biotin => Biotinyl-5'-AMP. ATP + Biotin <=> Diphosphate + Biotinyl-5'-AMP (R01074, EC 6.3.4.15). Catalysed by BirA family transcriptional regulator, biotin operon repressor / biotin---[acetyl-CoA-carboxylase] ligase: birA (LFA_0812).
  Biotinyl-5'-AMP => Holo-[carboxylase]. Biotinyl-5'-AMP + Apo-[carboxylase] <=> AMP + Holo-[carboxylase] (R05145, EC 6.3.4.15). Catalysed by BirA family transcriptional regulator, biotin operon repressor / biotin---[acetyl-CoA-carboxylase] ligase: birA.

Modules complete in this genome
  Biotin biosynthesis, pimeloyl-ACP/CoA => biotin (M00123)
  Pimeloyl-ACP biosynthesis, BioC-BioH pathway, malonyl-ACP => pimeloyl-ACP (M00572)
